One subsystem of EMBL GEMs Streptomyces hokutonensis R1 NS 10, a genome-scale metabolic model of Streptomyces hokutonensis R1 NS 10: 3 reactions and 2 genes.
The model file names no subsystems; reactions are grouped by the subsystem or pathway that their identifiers have in BiGG, VMH, KEGG or MetaCyc, so a group may be only a fragment of its pathway.

1. Dehydrogluconokinase, EC 2.7.1.13
   ATP + 2 H+ + 2-Dehydro-D-gluconate → ADP + 6-Phospho-2-dehydro-D-gluconate  (cytosol)
   Genes: WP_019073584.1

2. Phosphogluconate 2 dehydrogenase, EC 1.1.1.43
   NADPH + 6-Phospho-2-dehydro-D-gluconate ⇌ 6-Phospho-D-gluconate + 2 H+ + NADP+  (cytosol)
   Genes: WP_019074847.1

3. GADktpp, EC 1.1.99.3
   FAD [cytosol] + D-Gluconate [periplasm] ⇌ FADH2 [cytosol] + 2-Dehydro-D-gluconate [periplasm]

Genes: WP_019073584.1, WP_019074847.1

Subsystem: Glycolysis